# Cell cycle organisation > mitosis and meiosis > meiotic recombination > meiotic crossover > FANCM-MHF DNA remodeling complex > component MHF1

Organism: Amborella trichopoda
Source: MapMan bin assignment (PLAZA 5.0)

Genes assigned to this bin (1):
- ATR0582G167

Identifier: 13.3.5.5.4.2
Parent bin: Cell cycle organisation > mitosis and meiosis > meiotic recombination > meiotic crossover > FANCM-MHF DNA remodeling complex
